Ergothioneine biosynthesis in Actinomadura geliboluensis

Class: Amino-acid biosynthesis. Proteins placed by automatic annotation (unreviewed entries).

Member: L-histidine N(alpha)-methyltransferase (EC 2.1.1.44). Genes: egtD (ETD96_40525, A0A5S4G194)
  L-histidine + 3 S-adenosyl-L-methionine = hercynine + 3 S-adenosyl-L-homocysteine + 3 H(+) [RHEA:38471]
Member: gamma-glutamyl hercynylcysteine S-oxide synthase (EC 1.14.99.50). Genes: egtB (ETD96_40535, A0A5S4G1E2)
  gamma-L-glutamyl-L-cysteine + hercynine + O2 = gamma-L-glutamyl-hercynylcysteine S-oxide + H2O [RHEA:42672]
Member: gamma-glutamyl hercynylcysteine S-oxide hydrolase (EC 3.5.1.118). Genes: egtC (ETD96_40530, A0A5S4G1T9)
  gamma-L-glutamyl-hercynylcysteine S-oxide + H2O = S-(hercyn-2-yl)-L-cysteine S-oxide + L-glutamate [RHEA:42684]
